Ppp1r18
Organism: Rattus norvegicus (translated from human by orthology)
Evidence: text mining, prediction, high-throughput screens or automatic expansion of pathway diagrams; not curated as such by hand
Identifier: G3V629

Text-mined or predicted regulation:
- Zfp263 regulates transcription of Ppp1r18 [ENCODE-proximal, PAZAR, DoRothEA confidence D; PMID 19887448]
- Transcription factors without a cited paper, each regulates transcription of Ppp1r18: A0A8I5ZJF5, A6JIQ4, Maz [ReMap, DoRothEA confidence D]; A0A8I5ZMQ8, Fos, Hnf4a, Mitf, Tal1 [PAZAR, DoRothEA confidence D]; Ebf1, Tcf12, Zbtb7a [ENCODE-proximal]; Egr1 [PAZAR, ReMap, DoRothEA confidence B]; Ets1 [ARACNe-GTEx, PAZAR, DoRothEA confidence D]; Tfdp1 [JASPAR, ReMap, DoRothEA confidence C]